A KEGG organism pathway
Organism: Thauera chlorobenzoica (Prokaryotes > Bacteria > Betaproteobacteria > Thauera)
Genes are placed on KEGG's reference pathway by orthology. The organism may not use every step.

Interactions and regulation (reference wiring, genes placed by orthology)
Key: -> activation, -| inhibition, => induced expression, =| repressed expression, --- binding, -+- dissociation, ..> indirect effect, -/- lost interaction, ... state change.
Tchl_1126 [qseC] -> Tchl_1125 [qseB]; Tchl_1672 [kdpE]; Tchl_3274 [glrR] (phosphorylation)
Tchl_1125 [qseB] => Tchl_0421 [flhD]; Tchl_0422 [flhC]

Genes
Tchl_0958: RNA-binding protein Hfq [K03666]
Tchl_0655: Anthranilate synthase, aminase component [K01657; EC 4.1.3.27]
Tchl_0656: Anthranilate synthase, amidotransferase component [K01658; EC 4.1.3.27]
Tchl_3297: 2-keto-3-deoxy-D-arabino-heptulosonate-7-phosphate synthase I alpha [K01626; EC 2.5.1.54]
Tchl_2647: 2-keto-3-deoxy-D-arabino-heptulosonate-7-phosphate synthase I alpha [K01626; EC 2.5.1.54]
Tchl_1126: Sensory histidine kinase QseC [K07645; EC 2.7.13.3]
Tchl_1125: Two-component system response regulator QseB [K07666]
Tchl_3274: Putative sensory histidine kinase [K07715]
Tchl_0421: Flagellar transcriptional activator FlhD [K02403]
Tchl_0422: Flagellar transcriptional activator FlhC [K02402]
Tchl_1672: sensor histidine kinase [K07667]
Tchl_1900: binding protein IaaM [K01999]
Tchl_1080: periplasmic amino acid-binding protein [K01999]
Tchl_1108: Benzoate transporter, extracellular ligand-binding protein [K01999]
Tchl_3040: branched chain amino acid-binding protein [K01999]
Tchl_2155: branched-chain amino acid-binding protein [K01999]
Tchl_3127: ABC transporter, periplasmic binding protein [K01999]
Tchl_3406: Benzoate transport, extracellular ligand-bindingreceptor [K01999]
Tchl_2998: ABC transporter substrate-binding protein [K01999]
Tchl_2999: ABC transporter substrate binding protein [K01999]
Tchl_3011: hydroxybenzoate transporter, inner-membrane translocator [K01999]
Tchl_1380: Branched-chain amino acid ABC transporter aminoacid-binding protein [K01999]
Tchl_1109: Benzoate transporter, inner-membrane translocator [K01997]
Tchl_2156: branched-chain amino acid transport system permease protein LivH [K01997]
Tchl_3405: Benzoate transport, inner-membrane translocator [K01997]
Tchl_2997: Branched-chain amino acid transport system permease protein LivM [K01997]
Tchl_3010: hydroxybenzoate transport system permease protein [K01997]
Tchl_1378: Branched-chain amino acid ABC transporter permease [K01997]
Tchl_2996: Branched-chain amino acid transport system permease protein LivM [K01998]
Tchl_2157: branched-chain amino acid transport system, ATPase component [K01995]
Tchl_1110: Benzoate transporter, inner-membrane translocator precursor [K01998]
Tchl_3009: hydroxybenzoate transport system permease protein [K01998]
Tchl_1379: Branched-chain amino acid ABC transporter permease [K01998]
Tchl_3404: Benzoate transport, inner-membrane translocator precursor [K01998]
Tchl_1111: Benzoate transporter, ATPase component [K01995]
Tchl_3403: Benzoate transport, ATPase component [K01995]
Tchl_2995: Branched-chain amino acid transport ATP-binding protein LivG [K01995]
Tchl_3008: hydroxybenzoate transport ATP-binding protein [K01995]
Tchl_1376: Branched-chain amino acid ABC transporter ATP-binding protein [K01995]
Tchl_1112: Benzoate transporter, ATP binding protein [K01996]
Tchl_2994: Branched-chain amino acid transport ATP-binding protein LivF [K01996]
Tchl_3007: hydroxybenzoate transport ATP-binding protein [K01996]
Tchl_2158: branched-chain amino acid transport ATP-binding protein LivF [K01996]
Tchl_1377: Branched-chain amino acid ABC transporter ATP-binding protein [K01996]
Tchl_3402: Benzoate transport, ATP binding protein [K01996]
Tchl_1691: hypothetical protein [K20276]
Tchl_1121: Long-chain-fatty-acid--CoA ligase [K01897; EC 6.2.1.3]
Tchl_3371: Long-chain-fatty-acid--CoA ligase [K01897; EC 6.2.1.3]
Tchl_1037: Response regulator [K13815]
Tchl_2912: regulatory protein, Crp-like [K10914]
Tchl_3070: GTP cyclohydrolase II [K01497; EC 3.5.4.25]
Tchl_2368: GTP cyclohydrolase II [K01497; EC 3.5.4.25]
Tchl_3311: Riboflavin biosynthesis protein RibD [K11752; EC 3.5.4.26, 1.1.1.193]
Tchl_1283: RND efflux system, outer membrane lipoprotein CmeC [K18139]
Tchl_1647: putative outer membrane protein [K18139]
Tchl_2551: ABC transporter, periplasmic substrate-binding component [K02035]
Tchl_2553: ABC transport system permease protein [K02033]
Tchl_2554: ABC transport system permease protein [K02034]
Tchl_2860: Dipeptide transport ATP-binding protein DppF (TC3.A.1.5.2) [K02031, K02032]
Tchl_3469: membrane protein insertase [K03217]
Tchl_1738: Preprotein translocase subunit SecE [K03073]
Tchl_2933: Preprotein translocase subunit SecG [K03075]
Tchl_1771: Preprotein translocase SecY subunit [K03076]
Tchl_0926: preprotein translocase subunit YajC [K03210]
Tchl_0917: Protein export protein SecA [K03070; EC 7.4.2.8]
Tchl_0583: signal recognition particle receptor protein FtsY [K03110]
Tchl_3319: protein export cytoplasm chaperone protein SecB [K03071]
Tchl_1032: Signal recognition particle SRP54 [K03106; EC 3.6.5.4]

Name of this pathway: Quorum sensing - Thauera chlorobenzoica
KEGG pathway tcl02024
Class: Cellular Processes > Cellular community - prokaryotes
